Organism: Pseudomonas guineae. Proteins placed by automatic annotation (unreviewed entries).

Member: phosphatidylglycerol--prolipoprotein diacylglyceryl transferase (EC 2.5.1.145). Genes: lgt (SAMN05216206_1218, A0A1I3EZN4)
  L-cysteinyl-[prolipoprotein] + a 1,2-diacyl-sn-glycero-3-phospho-(1'-sn-glycerol) = an S-1,2-diacyl-sn-glyceryl-L-cysteinyl-[prolipoprotein] + sn-glycerol 1-phosphate + H(+) [RHEA:56712]

Pathway: lipoprotein biosynthesis (diacylglyceryl transfer) (protein modification) in Pseudomonas guineae.
